L-valine degradation in Vibrio tetraodonis subsp. pristinus

Class: Amino-acid degradation. Proteins placed by automatic annotation (unreviewed entries).

Member: 3-hydroxyisobutyrate dehydrogenase (EC 1.1.1.31). Genes: mmsB (GTG28_14255, A0A6L8LY17)
  3-hydroxy-2-methylpropanoate + NAD(+) = 2-methyl-3-oxopropanoate + NADH + H(+) [RHEA:17681]
